Organism: Mycolicibacterium sphagni. Proteins placed by automatic annotation (unreviewed entries).

Sub-pathway: AMP from ADP
Step 1 of 1: adenylate kinase (EC 2.7.4.3). Genes: adk (CG716_20350, A0A255DBV8)
  AMP + ATP = 2 ADP [RHEA:12973]

Sub-pathway: AMP from adenine
Step 1 of 1: adenine phosphoribosyltransferase (EC 2.4.2.7). Genes: apt (CG716_00290, A0A255DTI4)
  AMP + diphosphate = 5-phospho-alpha-D-ribose 1-diphosphate + adenine [RHEA:16609]

Pathway: AMP biosynthesis via salvage pathway (purine metabolism) in Mycolicibacterium sphagni.
